Glutathione metabolism in Enterobacter chuandaensis
Subsystem of 2339233.3 (emmamglass/ProbioticsAndWomensHealth), a genome-scale metabolic model of Enterobacter chuandaensis. It holds 13 reactions and 19 genes.
The model file names no subsystems; reactions are grouped by the subsystem or pathway that their identifiers have in BiGG, VMH, KEGG or MetaCyc, so a group may be only a fragment of its pathway.
Identifiers like bph:Bphy_4543 are KEGG genes, often of other species, which seem to stand in for this genome's matching genes.

1. (5-Glutamyl)-peptide:amino-acid 5-glutamyltransferase, EC 2.3.2.2
   R-S-Glutathione + H2O ⇌ R-S-Cysteinylglycine + L-Glutamate  (cytosol)
   Genes: bph:Bphy_4543 or ecly:LI62_04860 or ebg:FAI37_05135

2. Glutathione Gamma-Glutamylaminopeptidase, EC 2.3.2.2, 3.4.19.13
   H2O + GSH ⇌ L-Glutamate + Cys-Gly  (cytosol)
   Genes: bph:Bphy_4543 or ecly:LI62_04860 or ebg:FAI37_05135

3. Gamma-Glutamylcysteine Synthetase, EC 6.3.2.2
   ATP + L-Glutamate + L-Cysteine → ADP + Phosphate + H+ + gamma-Glutamylcysteine  (cytosol)
   Genes: ebg:FAI37_11710

4. Glutathione Synthase, EC 6.3.2.3
   gamma-Glutamylcysteine + ATP + Glycine → ADP + Phosphate + GSH + H+  (cytosol)
   Genes: ebg:FAI37_10595

5. Glutathione:L-Amino-Acid 5-Glutamyltransferase, EC 2.3.2.2
   L-Amino acid + GSH ⇌ (5-L-Glutamyl)-L-amino acid + Cys-Gly  (cytosol)
   Genes: bph:Bphy_4543 or ecly:LI62_04860 or ebg:FAI37_05135

6. L-cysteinylglycine dipeptidase, EC 3.4.11.1, 3.4.11.2, 3.4.11.23
   Cys-Gly + H2O ⇌ Glycine + L-Cysteine  (cytosol)
   Genes: eau:DI57_14225 or nco:AAW31_09975 or hsd:SD1D_1627 or eau:DI57_02720 or ebg:FAI37_21855 or eclz:LI64_15430 or enl:A3UG_20355

7. Cytosol Aminopeptidase, EC 3.4.11.1, 3.4.11.2, 3.4.11.23
   R-S-Cysteinylglycine + H2O ⇌ R-S-Alanine + Glycine  (cytosol)
   Genes: eau:DI57_14225 or nco:AAW31_09975 or hsd:SD1D_1627 or eau:DI57_02720 or ebg:FAI37_21855 or eclz:LI64_15430 or enl:A3UG_20355

8. Glutathione Reductase (Nadph), EC 1.6.4.2, 1.8.1.7
   Oxidized glutathione + NADPH + H+ ⇌ NADP + 2 GSH  (cytosol)
   Genes: enl:A3UG_21720

9. gamma-L-Glutamyl-L-cysteinyl-glycine:spermidine ligase (ADP-forming), EC 6.3.1.8, 6.3.1.9
   ATP + GSH + Spermidine → Glutathionylspermidine + ADP + Phosphate + H+  (cytosol)
   Genes: ebg:FAI37_10390 or orb:IPMB12_02005

10. gamma-L-Glutamyl-L-cysteinyl-glycine:spermidine amidase, EC 3.5.1.-, 3.5.1.78
   H2O + Glutathionylspermidine ⇌ GSH + Spermidine  (cytosol)
   Genes: ebg:FAI37_10390 or orb:IPMB12_02005

11. GLUTATHIONE PEROXIDASE 6, EC 1.11.1.9
   H2O2 + 2 GSH → 2 H2O + Oxidized glutathione  (cytosol)
   Genes: eau:DI57_09715

12. S-adenosylmethioninamine:cadaverine 3-aminopropyltransferase, EC 2.5.1.16
   S-Adenosylmethioninamine + Cadaverine ⇌ Aminopropylcadaverine + H+ + 5-Methylthioadenosine  (cytosol)
   Genes: ebg:FAI37_02810

13. Isocitrate Dehydrogenase (Nadp+), EC 1.1.1.42
   NADP + Isocitrate → NADPH + CO2 + 2-Oxoglutarate  (cytosol)
   Genes: ecle:ECNIH2_09415 or btr:BT_2082

Genes: eau:DI57_14225, nco:AAW31_09975, hsd:SD1D_1627, eau:DI57_02720, ebg:FAI37_21855, eclz:LI64_15430, enl:A3UG_20355, bph:Bphy_4543, ecly:LI62_04860, ebg:FAI37_05135, ebg:FAI37_10595, enl:A3UG_21720, ebg:FAI37_02810, ebg:FAI37_11710, ebg:FAI37_10390, orb:IPMB12_02005, eau:DI57_09715, ecle:ECNIH2_09415, btr:BT_2082